# Vradi0335s00040 targets

Organism: Vigna radiata
Source: PlantRegMap
Method: promoter scan with the factor's binding motif, no further support

Genes with the motif in their promoter (1238):
Vradi05g11410, Vradi0246s00060, Vradi06g10400, Vradi0228s00220, Vradi05g11800, Vradi08g12860, Vradi09g04580, Vradi06g16460, Vradi11g01710, Vradi03g05730, Vradi09g00360, Vradi08g14180, Vradi0083s00690, Vradi10g01790, Vradi11g09490, Vradi05g00430, Vradi02g11520, Vradi02g06150, Vradi02g01010, Vradi08g22000, Vradi06g07990, Vradi08g08370, Vradi08g18230, Vradi06g13730, Vradi01g06280,
Vradi01g05750, Vradi08g13370, Vradi08g00750, Vradi03g01950, Vradi08g20480, Vradi07g09010, Vradi0309s00050, Vradi08g18610, Vradi07g29050, Vradi05g02750, Vradi02g06310, Vradi05g12760, Vradi01g13520, Vradi10g09530, Vradi0007s01110, Vradi0083s00400, Vradi05g21480, Vradi0111s00260, Vradi05g20840, Vradi0023s00980, Vradi05g04560, Vradi10g01670, Vradi09g09740, Vradi05g12280, Vradi08g01030,
Vradi0207s00070, Vradi01g10390, Vradi0129s00110, Vradi07g09850, Vradi05g06180, Vradi08g00170, Vradi03g04750, Vradi0100s00240, Vradi08g09380, Vradi02g06450, Vradi01g03420, Vradi09g09240, Vradi0450s00070, Vradi08g18680, Vradi0456s00020, Vradi06g04500, Vradi0007s01840, Vradi0048s00890, Vradi07g15150, Vradi06g09560, Vradi0048s00230, Vradi0234s00220, Vradi08g06760, Vradi07g21490, Vradi05g15190,
Vradi01g04140, Vradi05g09140, Vradi11g13260, Vradi03g05960, Vradi08g20080, Vradi11g01020, Vradi03g07960, Vradi10g10140, Vradi04g03530, Vradi0308s00050, Vradi07g19690, Vradi08g09790, Vradi11g05460, Vradi01g13730, Vradi05g17370, Vradi0153s00050, Vradi10g08820, Vradi10g00730, Vradi07g00910, Vradi0216s00040, Vradi11g00980, Vradi02g13300, Vradi08g12250, Vradi09g09220, Vradi05g16120,
Vradi0086s00320, Vradi0303s00050, Vradi10g03920, Vradi09g02090, Vradi08g12170, Vradi0239s00050, Vradi02g13940, Vradi0122s00320, Vradi08g22730, Vradi05g07440, Vradi08g10810, Vradi07g14140, Vradi05g10600, Vradi11g04670, Vradi06g14820, Vradi06g02440, Vradi07g18950, Vradi07g10020, Vradi0169s00310, Vradi0023s00890, Vradi02g00220, Vradi03g07830, Vradi07g05630, Vradi0253s00080, Vradi10g06540,
Vradi05g03370, Vradi0234s00280, Vradi04g04140, Vradi11g04800, Vradi03g01340, Vradi03g06890, Vradi0023s00370, Vradi11g13280, Vradi0444s00010, Vradi06g09840, Vradi03g05310, Vradi09g08300, Vradi04g09020, Vradi08g16650, Vradi06g11000, Vradi0332s00260, Vradi02g10230, Vradi07g20990, Vradi0319s00100, Vradi06g09660, Vradi10g06930, Vradi06g15040, Vradi07g24710, Vradi06g09110, Vradi07g24100,
Vradi0190s00350, Vradi01g11150, Vradi0386s00030, Vradi0450s00080, Vradi03g02820, Vradi03g05870, Vradi10g07280, Vradi02g00670, Vradi0171s00100, Vradi0184s00270, Vradi08g10480, Vradi07g09880, Vradi03g08860, Vradi06g00300, Vradi01g11840, Vradi01g06110, Vradi10g09420, Vradi08g02340, Vradi02g10180, Vradi0206s00130, Vradi05g17890, Vradi09g06590, Vradi0332s00240, Vradi05g17190, Vradi0007s00710,
Vradi03g06110, Vradi0268s00060, Vradi08g05440, Vradi07g19570, Vradi0450s00100, Vradi05g17940, Vradi11g08090, Vradi0350s00040, Vradi08g03750, Vradi0365s00020, Vradi10g10220, Vradi0264s00050, Vradi04g09860, Vradi04g11020, Vradi09g04230, Vradi0275s00010, Vradi04g10350, Vradi10g03910, Vradi05g04660, Vradi02g13360, Vradi0048s00430, Vradi03g01020, Vradi04g02490, Vradi08g09490, Vradi11g12950,
Vradi08g00220, Vradi11g03240, Vradi07g06960, Vradi08g21660, Vradi05g10470, Vradi04g04620, Vradi08g07370, Vradi09g01600, Vradi0401s00070, Vradi07g22170, Vradi08g12680, Vradi07g08960, Vradi06g05690, Vradi0261s00050, Vradi05g10610, Vradi07g11070, Vradi04g01700, Vradi01g04580, Vradi10g05560, Vradi08g00270, Vradi07g29070, Vradi0073s00390, Vradi08g16780, Vradi05g15530, Vradi0253s00100,
Vradi0403s00060, Vradi0492s00010, Vradi03g04470, Vradi05g07990, Vradi0996s00010, Vradi09g06310, Vradi11g04870, Vradi11g09220, Vradi10g11790, Vradi0007s00200, Vradi0048s00700, Vradi08g20680, Vradi08g21230, Vradi11g13140, Vradi07g02120, Vradi06g09640, Vradi07g06030, Vradi0398s00050, Vradi05g11910, Vradi09g07140, Vradi05g15500, Vradi0137s00260, Vradi09g07550, Vradi04g03400, Vradi08g11920,
Vradi09g04120, Vradi09g07980, Vradi02g00160, Vradi0283s00050, Vradi06g10160, Vradi09g06920, Vradi06g02650, Vradi02g00480, Vradi02g05720, Vradi07g05140, Vradi10g07560, Vradi05g16190, Vradi06g15120, Vradi09g02270, Vradi01g04100, Vradi0111s00360, Vradi0133s00130, Vradi07g30770, Vradi06g10350, Vradi07g11400, Vradi0356s00010, Vradi05g08650, Vradi10g01380, Vradi07g29350, Vradi03g00120,
Vradi08g14470, Vradi07g23590, Vradi0297s00060, Vradi11g04700, Vradi07g18380, Vradi11g09920, Vradi05g10740, Vradi07g25260, Vradi09g04080, Vradi07g25330, Vradi02g06520, Vradi09g06710, Vradi07g29800, Vradi0051s00170, Vradi06g15930, Vradi02g07400, Vradi07g17720, Vradi0158s00570, Vradi01g12290, Vradi06g07870, Vradi0179s00100, Vradi01g09160, Vradi11g04010, Vradi11g01880, Vradi07g05130,
Vradi08g13000, Vradi09g01370, Vradi10g11510, Vradi08g18250, Vradi07g13440, Vradi02g13650, Vradi07g27130, Vradi06g15030, Vradi06g08600, Vradi0167s00240, Vradi0262s00010, Vradi09g03750, Vradi0234s00290, Vradi07g17370, Vradi0329s00020, Vradi0180s00030, Vradi06g10330, Vradi11g06930, Vradi07g07940, Vradi0155s00050, Vradi0083s01110, Vradi08g23040, Vradi05g03220, Vradi09g06840, Vradi0073s00380,
Vradi0227s00010, Vradi07g23790, Vradi05g09450, Vradi05g21550, Vradi08g00950, Vradi02g02680, Vradi02g10510, Vradi05g21320, Vradi09g07690, Vradi08g06220, Vradi08g17460, Vradi0023s01010, Vradi08g07400, Vradi08g00100, Vradi0190s00170, Vradi08g11910, Vradi0170s00110, Vradi09g02020, Vradi01g05380, Vradi0319s00060, Vradi0268s00090, Vradi01g11090, Vradi11g04390, Vradi08g08060, Vradi02g08880,
Vradi0321s00030, Vradi10g00610, Vradi0198s00030, Vradi0070s00250, Vradi08g19550, Vradi08g17250, Vradi08g19900, Vradi0153s00210, Vradi07g03800, Vradi01g00570, Vradi02g12820, Vradi07g23490, Vradi0180s00180, Vradi08g06500, Vradi10g01890, Vradi06g08650, Vradi08g10350, Vradi11g05350, Vradi10g04460, Vradi05g14640, Vradi05g07370, Vradi04g07530, Vradi05g16600, Vradi05g02160, Vradi0373s00070,
Vradi05g10280, Vradi01g14580, Vradi05g08360, Vradi02g00170, Vradi01g09310, Vradi05g15560, Vradi08g08820, Vradi10g05730, Vradi08g07260, Vradi10g12330, Vradi11g03190, Vradi04g01360, Vradi06g05230, Vradi05g10050, Vradi11g12670, Vradi05g06580, Vradi08g05080, Vradi02g02170, Vradi07g22760, Vradi02g07230, Vradi01g09790, Vradi07g30780, Vradi07g06470, Vradi01g01570, Vradi08g09670,
Vradi0289s00040, Vradi08g05450, Vradi10g00840, Vradi0271s00020, Vradi02g08600, Vradi07g31440, Vradi04g11430, Vradi05g14050, Vradi07g17870, Vradi06g01980, Vradi05g18240, Vradi09g07010, Vradi07g25460, Vradi05g22190, Vradi10g10130, Vradi0332s00190, Vradi08g18200, Vradi09g01620, Vradi07g11870, Vradi05g04350, Vradi03g06810, Vradi05g12210, Vradi06g03330, Vradi0410s00040, Vradi05g21300,
Vradi04g01650, Vradi06g15320, Vradi07g26080, Vradi10g03350, Vradi05g11180, Vradi09g06890, Vradi08g03030, Vradi11g13420, Vradi01g06580, Vradi11g09840, Vradi0146s00210, Vradi0153s00160, Vradi0048s00030, Vradi03g02970, Vradi06g14360, Vradi05g22540, Vradi0165s00150, Vradi06g04530, Vradi02g13620, Vradi10g13530, Vradi01g07240, Vradi11g12620, Vradi06g07450, Vradi07g05310, Vradi06g05130,
Vradi07g01820, Vradi06g15880, Vradi08g06550, Vradi0133s00380, Vradi02g04870, Vradi0091s00220, Vradi08g08070, Vradi07g06410, Vradi07g18930, Vradi08g07310, Vradi04g06960, Vradi05g19780, Vradi02g02950, Vradi07g10120, Vradi05g03470, Vradi02g13240, Vradi08g05150, Vradi08g10090, Vradi0428s00030, Vradi08g08200, Vradi0319s00040, Vradi11g03710, Vradi11g05230, Vradi03g05010, Vradi0695s00010,
Vradi04g05110, Vradi07g06980, Vradi07g03640, Vradi07g15380, Vradi04g06560, Vradi0007s00280, Vradi06g07680, Vradi10g10670, Vradi01g09860, Vradi02g00650, Vradi01g07970, Vradi10g10780, Vradi08g22470, Vradi04g04570, Vradi08g04180, Vradi06g07550, Vradi11g09440, Vradi01g09090, Vradi05g03040, Vradi0246s00130, Vradi02g11020, Vradi08g06230, Vradi06g09570, Vradi11g08190, Vradi07g26410,
Vradi03g09630, Vradi04g00670, Vradi0253s00260, Vradi0007s00840, Vradi08g21180, Vradi05g17200, Vradi0100s00540, Vradi08g09050, Vradi07g27000, Vradi08g12450, Vradi11g04580, Vradi08g21400, Vradi0372s00010, Vradi07g07600, Vradi09g05890, Vradi01g14510, Vradi11g01650, Vradi0394s00040, Vradi05g10710, Vradi04g03870, Vradi06g03450, Vradi0167s00180, Vradi08g04450, Vradi02g01760, Vradi0443s00100,
Vradi07g00870, Vradi03g04240, Vradi01g14590, Vradi0307s00040, Vradi0179s00230, Vradi07g07790, Vradi09g08420, Vradi04g10650, Vradi05g13800, Vradi08g12620, Vradi05g23490, Vradi0195s00130, Vradi05g11640, Vradi0083s00810, Vradi10g06880, Vradi10g02900, Vradi01g06360, Vradi03g02300, Vradi04g00810, Vradi08g13770, Vradi0382s00030, Vradi09g04400, Vradi05g01380, Vradi01g08850, Vradi03g02230,
Vradi10g13520, Vradi06g08140, Vradi02g11420, Vradi07g19220, Vradi02g10910, Vradi0282s00140, Vradi02g03730, Vradi08g09770, Vradi06g00310, Vradi04g07480, Vradi10g09610, Vradi0261s00040, Vradi0134s00540, Vradi11g03180, Vradi05g19380, Vradi05g15800, Vradi07g08910, Vradi01g00040, Vradi05g03960, Vradi07g11050, Vradi07g09920, Vradi07g12600, Vradi06g16610, Vradi0222s00030, Vradi07g31200,
Vradi10g12810, Vradi0373s00100, Vradi0294s00090, Vradi05g14660, Vradi08g13340, Vradi02g01720, Vradi01g13740, Vradi08g12900, Vradi06g10060, Vradi08g17420, Vradi07g19260, Vradi05g12600, Vradi10g13240, Vradi06g15000, Vradi06g05200, Vradi04g04320, Vradi05g11090, Vradi11g03020, Vradi10g03170, Vradi0289s00070, Vradi0133s00300, Vradi07g23230, Vradi11g04220, Vradi05g04150, Vradi11g02340,
Vradi05g04690, Vradi0729s00010, Vradi0083s00950, Vradi09g06020, Vradi0083s01260, Vradi08g17730, Vradi07g23460, Vradi08g11320, Vradi07g24540, Vradi05g06550, Vradi06g01860, Vradi0169s00050, Vradi05g11690, Vradi08g12360, Vradi0426s00030, Vradi05g03250, Vradi05g02680, Vradi05g16570, Vradi0252s00060, Vradi08g19570, Vradi05g02710, Vradi05g00180, Vradi0246s00020, Vradi08g01040, Vradi0374s00130,
Vradi05g16100, Vradi01g10990, Vradi03g05860, Vradi08g06630, Vradi08g22430, Vradi0349s00040, Vradi06g07760, Vradi05g06380, Vradi10g09270, Vradi0158s00380, Vradi0160s00310, Vradi06g13270, Vradi10g05000, Vradi08g13730, Vradi02g06470, Vradi01g12380, Vradi01g12130, Vradi06g03840, Vradi11g09090, Vradi0171s00120, Vradi08g08780, Vradi07g10710, Vradi08g04240, Vradi01g12480, Vradi09g08020,
Vradi06g16720, Vradi06g10340, Vradi02g09990, Vradi08g07030, Vradi0246s00210, Vradi04g00620, Vradi01g08790, Vradi0417s00010, Vradi11g09290, Vradi08g14810, Vradi0007s00690, Vradi0122s00380, Vradi07g19990, Vradi0871s00020, Vradi01g12570, Vradi08g11170, Vradi07g25610, Vradi07g13190, Vradi03g01080, Vradi07g20120, Vradi01g10290, Vradi10g05070, Vradi07g01030, Vradi0222s00150, Vradi0238s00010,
Vradi0553s00020, Vradi0100s00350, Vradi0160s00340, Vradi07g08350, Vradi08g13320, Vradi0043s00260, Vradi03g00380, Vradi0285s00080, Vradi0351s00080, Vradi01g12060, Vradi06g08410, Vradi08g06170, Vradi09g09730, Vradi08g22660, Vradi08g02250, Vradi09g06610, Vradi08g21360, Vradi08g18150, Vradi08g01680, Vradi10g06360, Vradi0327s00040, Vradi05g08350, Vradi11g11920, Vradi04g07330, Vradi02g13150,
Vradi07g21500, Vradi01g14700, Vradi11g02770, Vradi08g05920, Vradi0043s00840, Vradi07g11270, Vradi07g02400, Vradi02g00840, Vradi08g13540, Vradi07g15570, Vradi01g07770, Vradi08g02470, Vradi05g14620, Vradi0048s00450, Vradi01g00720, Vradi02g06780, Vradi07g20560, Vradi02g01510, Vradi05g01030, Vradi0161s00280, Vradi10g00720, Vradi04g11540, Vradi05g11000, Vradi05g06300, Vradi01g11160,
Vradi07g04730, Vradi05g02140, Vradi05g04450, Vradi06g06410, Vradi08g04790, Vradi0315s00090, Vradi10g11020, Vradi08g11090, Vradi0171s00250, Vradi11g00150, Vradi08g02100, Vradi0048s00310, Vradi06g11820, Vradi01g10730, Vradi05g10520, Vradi05g12660, Vradi06g04230, Vradi05g10340, Vradi05g11250, Vradi05g13560, Vradi11g06250, Vradi07g25140, Vradi08g10860, Vradi05g22650, Vradi0160s00060,
Vradi06g10510, Vradi01g06900, Vradi0327s00020, Vradi07g05920, Vradi01g10800, Vradi0246s00070, Vradi03g09290, Vradi02g01080, Vradi07g24020, Vradi11g03500, Vradi06g05770, Vradi07g22860, Vradi05g12390, Vradi0294s00080, Vradi06g04630, Vradi01g11850, Vradi01g01520, Vradi05g04970, Vradi10g05500, Vradi07g07440, Vradi05g14300, Vradi10g03710, Vradi08g18000, Vradi05g21030, Vradi07g22730,
Vradi0384s00010, Vradi06g06840, Vradi0363s00100, Vradi07g01190, Vradi05g10670, Vradi03g05070, Vradi07g24840, Vradi07g25270, Vradi01g14400, Vradi0629s00010, Vradi1859s00010, Vradi0300s00020, Vradi08g10530, Vradi06g03400, Vradi04g07010, Vradi03g03980, Vradi05g11700, Vradi11g03250, Vradi0201s00070, Vradi08g17090, Vradi08g01400, Vradi07g24070, Vradi0503s00010, Vradi09g03320, Vradi06g04090,
Vradi05g05920, Vradi0086s00270, Vradi06g05170, Vradi0246s00290, Vradi0246s00220, Vradi10g13500, Vradi05g01630, Vradi08g05580, Vradi05g10650, Vradi03g02340, Vradi11g04710, Vradi09g06790, Vradi10g00250, Vradi0161s00260, Vradi04g08490, Vradi08g15260, Vradi01g11940, Vradi07g27220, Vradi07g21930, Vradi03g07540, Vradi07g06520, Vradi04g11010, Vradi02g11470, Vradi06g14180, Vradi0271s00030,
Vradi04g04920, Vradi10g05320, Vradi07g12170, Vradi10g10460, Vradi06g13870, Vradi09g03780, Vradi03g04880, Vradi11g07720, Vradi02g13370, Vradi10g10270, Vradi03g10080, Vradi06g10680, Vradi04g06540, Vradi02g10970, Vradi03g04990, Vradi01g09000, Vradi0007s01280, Vradi05g11740, Vradi06g13810, Vradi0230s00080, Vradi0393s00100, Vradi06g05190, Vradi0133s00230, Vradi08g18430, Vradi08g01690,
Vradi08g07220, Vradi08g18570, Vradi04g05450, Vradi0007s00770, Vradi06g06450, Vradi10g09220, Vradi06g00110, Vradi0393s00130, Vradi07g04430, Vradi02g05900, Vradi07g14750, Vradi07g19880, Vradi0043s00230, Vradi08g14020, Vradi06g09680, Vradi07g29250, Vradi03g04940, Vradi08g13720, Vradi10g02040, Vradi05g07550, Vradi07g31030, Vradi0154s00340, Vradi08g15100, Vradi01g14040, Vradi08g10910,
Vradi11g02720, Vradi0043s00350, Vradi05g10830, Vradi0183s00160, Vradi02g06390, Vradi11g00820, Vradi11g02390, Vradi06g07690, Vradi06g05710, Vradi03g06320, Vradi05g05760, Vradi08g09210, Vradi08g01660, Vradi0398s00040, Vradi09g02850, Vradi08g02390, Vradi01g12500, Vradi03g04620, Vradi06g13640, Vradi04g04970, Vradi01g09830, Vradi02g14310, Vradi06g06080, Vradi0270s00100, Vradi03g04860,
Vradi10g09710, Vradi04g03370, Vradi08g12000, Vradi02g06570, Vradi0221s00050, Vradi0043s00060, Vradi10g11030, Vradi1137s00010, Vradi02g13980, Vradi10g10470, Vradi0070s00370, Vradi07g07700, Vradi10g01590, Vradi0251s00050, Vradi07g03050, Vradi11g11810, Vradi08g01070, Vradi10g03260, Vradi07g03920, Vradi07g09380, Vradi07g13490, Vradi08g20720, Vradi06g12930, Vradi11g01220, Vradi0267s00080,
Vradi11g06400, Vradi03g01280, Vradi08g10930, Vradi07g14450, Vradi02g00580, Vradi11g06810, Vradi10g01240, Vradi08g09510, Vradi0386s00050, Vradi07g13620, Vradi08g01820, Vradi10g04890, Vradi07g31080, Vradi06g06520, Vradi09g05930, Vradi02g04390, Vradi02g07520, Vradi06g12640, Vradi05g13370, Vradi10g03790, Vradi05g00360, Vradi0223s00150, Vradi0100s00170, Vradi08g05400, Vradi07g07500,
Vradi01g03540, Vradi06g10780, Vradi01g00200, Vradi11g10370, Vradi0154s00240, Vradi05g09740, Vradi07g30090, Vradi06g03220, Vradi11g00320, Vradi04g02740, Vradi08g14370, Vradi03g02690, Vradi05g04500, Vradi05g07450, Vradi0180s00080, Vradi11g05730, Vradi04g03880, Vradi0223s00060, Vradi0276s00020, Vradi07g11680, Vradi0171s00290, Vradi04g03210, Vradi07g01440, Vradi05g14850, Vradi05g09220,
Vradi09g03560, Vradi03g02400, Vradi0198s00220, Vradi08g00250, Vradi0307s00070, Vradi09g09860, Vradi11g08280, Vradi06g15550, Vradi02g10220, Vradi07g02340, Vradi01g12460, Vradi05g17800, Vradi0133s00080, Vradi0300s00060, Vradi10g12140, Vradi04g08010, Vradi08g03400, Vradi01g11730, Vradi0327s00050, Vradi05g14250, Vradi09g04070, Vradi07g05520, Vradi07g12550, Vradi0410s00020, Vradi10g06990,
Vradi07g01120, Vradi05g22680, Vradi04g07640, Vradi05g14810, Vradi06g02100, Vradi07g14540, Vradi0179s00080, Vradi1354s00010, Vradi03g06150, Vradi05g01780, Vradi07g21860, Vradi0359s00020, Vradi01g13640, Vradi08g23250, Vradi07g05220, Vradi01g12610, Vradi0517s00010, Vradi08g07360, Vradi02g10890, Vradi10g06770, Vradi02g03710, Vradi05g06160, Vradi07g03910, Vradi0337s00020, Vradi11g05340,
Vradi08g00480, Vradi09g07320, Vradi05g10570, Vradi04g08000, Vradi11g07400, Vradi08g17520, Vradi07g13710, Vradi06g12120, Vradi11g01420, Vradi07g29750, Vradi05g02830, Vradi03g01330, Vradi0086s00180, Vradi08g02950, Vradi09g00860, Vradi07g03090, Vradi0133s00110, Vradi03g08510, Vradi06g00440, Vradi09g05210, Vradi08g03610, Vradi07g25750, Vradi05g13250, Vradi07g25970, Vradi08g23010,
Vradi0086s00700, Vradi07g27570, Vradi05g12450, Vradi08g17870, Vradi0083s00290, Vradi0294s00060, Vradi01g03150, Vradi01g12400, Vradi07g00950, Vradi07g19830, Vradi06g01200, Vradi01g07700, Vradi03g01560, Vradi0234s00260, Vradi07g31300, Vradi05g13630, Vradi07g05830, Vradi08g07100, Vradi07g29090, Vradi11g07830, Vradi07g08600, Vradi07g04400, Vradi08g10640, Vradi0246s00360, Vradi06g11950,
Vradi06g10280, Vradi05g16880, Vradi07g26070, Vradi0178s00050, Vradi04g10130, Vradi07g28030, Vradi10g02790, Vradi08g06790, Vradi02g10880, Vradi0122s00100, Vradi05g20040, Vradi11g11940, Vradi11g01180, Vradi05g12670, Vradi08g15170, Vradi02g00290, Vradi0086s00490, Vradi07g13690, Vradi08g07880, Vradi10g01150, Vradi01g05820, Vradi0585s00010, Vradi04g04900, Vradi07g04300, Vradi05g16270,
Vradi0176s00130, Vradi07g17000, Vradi06g04320, Vradi10g02950, Vradi10g08960, Vradi0383s00020, Vradi04g01640, Vradi07g00310, Vradi04g00760, Vradi0108s00180, Vradi08g17130, Vradi07g09340, Vradi0246s00120, Vradi05g14400, Vradi11g00170, Vradi0337s00110, Vradi03g09990, Vradi11g02050, Vradi0246s00350, Vradi11g11290, Vradi08g09730, Vradi08g10420, Vradi08g19350, Vradi08g09830, Vradi06g06160,
Vradi06g16850, Vradi05g10870, Vradi07g24610, Vradi01g01990, Vradi0304s00100, Vradi07g16740, Vradi05g17580, Vradi01g09890, Vradi0100s00570, Vradi05g13070, Vradi10g11350, Vradi0007s01780, Vradi01g08910, Vradi02g13460, Vradi05g04530, Vradi09g00280, Vradi06g08200, Vradi11g02600, Vradi07g08200, Vradi0083s00520, Vradi0023s00070, Vradi0413s00010, Vradi05g00010, Vradi07g06480, Vradi10g12400,
Vradi01g01030, Vradi02g05660, Vradi07g05090, Vradi0043s00800, Vradi11g09420, Vradi07g12340, Vradi06g04160, Vradi07g13340, Vradi09g09320, Vradi07g22650, Vradi09g05290, Vradi02g00520, Vradi0338s00070, Vradi0387s00100, Vradi08g02520, Vradi11g02920, Vradi06g10370, Vradi08g03170, Vradi07g07470, Vradi05g20180, Vradi10g02030, Vradi06g03610, Vradi10g11620, Vradi11g02240, Vradi08g13460,
Vradi07g10490, Vradi10g04720, Vradi05g09190, Vradi06g09790, Vradi06g13060, Vradi05g14470, Vradi06g14130, Vradi05g17390, Vradi09g02430, Vradi0083s00010, Vradi01g03090, Vradi11g12010, Vradi05g03970, Vradi07g23890, Vradi02g05250, Vradi10g13470, Vradi04g02080, Vradi0452s00020, Vradi02g00930, Vradi07g19190, Vradi07g04060, Vradi02g10480, Vradi09g03600, Vradi01g12140, Vradi06g15370,
Vradi03g01850, Vradi11g05910, Vradi07g21040, Vradi08g07730, Vradi11g11000, Vradi10g07880, Vradi10g13090, Vradi02g08720, Vradi01g14190, Vradi04g06450, Vradi04g00290, Vradi03g03060, Vradi10g04370, Vradi02g09830, Vradi02g05350, Vradi06g15650, Vradi01g02240, Vradi10g13050, Vradi02g10540, Vradi0332s00080, Vradi07g31450, Vradi02g10830, Vradi01g08380, Vradi0279s00020, Vradi05g13700,
Vradi05g03140, Vradi07g23540, Vradi08g10760, Vradi07g10060, Vradi05g12300, Vradi10g12080, Vradi05g07590, Vradi09g02460, Vradi04g00300, Vradi07g06290, Vradi06g14790, Vradi09g04450, Vradi06g00730
